EMBL GEMs Devosia psychrophila Cr7 05: Tyrosine, Tryptophan, and Phenylalanine Metabolism
Organism: Devosia psychrophila Cr7 05
20 reactions and 27 genes.
The model file names no subsystems; reactions are grouped by the subsystem or pathway that their identifiers have in BiGG, VMH, KEGG or MetaCyc, so a group may be only a fragment of its pathway.

- D-Erythrose 4-phosphate + H2O + Phosphoenolpyruvate → 2-Dehydro-3-deoxy-D-arabino-heptonate 7-phosphate + Phosphate in the cytosol. 3-deoxy-D-arabino-heptulosonate 7-phosphate synthetase (EC 2.5.1.54), encoded by WP_046168977.1 or WP_046169696.1.
- 2-Dehydro-3-deoxy-D-arabino-heptonate 7-phosphate → 3-Dehydroquinate + Phosphate in the cytosol. 3-dehydroquinate synthase (EC 4.2.3.4), encoded by WP_046169654.1 or WP_046173003.1.
- 3-Dehydroquinate → 3-Dehydroshikimate + H2O in the cytosol. 3-dehydroquinate dehydratase, irreversible (EC 4.2.1.10), encoded by WP_046169980.1 or WP_046172989.1 or WP_046173003.1.
- 3-Dehydroshikimate + H+ + NADPH ⇌ NADP+ + Shikimate in the cytosol. Shikimate dehydrogenase (EC 1.1.1.282), encoded by WP_046169986.1 or WP_046172401.1 or WP_046173003.1.
- ATP + Shikimate → ADP + H+ + Shikimate 5-phosphate in the cytosol. Shikimate kinase (EC 2.7.1.71), encoded by WP_046169655.1 or WP_046173003.1.
- Phosphoenolpyruvate + Shikimate 5-phosphate ⇌ 5-O-(1-Carboxyvinyl)-3-phosphoshikimate + Phosphate in the cytosol. 3-phosphoshikimate 1-carboxyvinyltransferase (EC 2.5.1.19), encoded by WP_046172612.1 or WP_046173003.1.
- 5-O-(1-Carboxyvinyl)-3-phosphoshikimate → Chorismate + Phosphate in the cytosol. Chorismate synthase (EC 4.2.3.5), encoded by WP_046171083.1.
- Chorismate + L-Glutamine → Anthranilate + L-Glutamate + H+ + Pyruvate in the cytosol. Anthranilate synthase (EC 4.1.3.27), encoded by WP_046169100.1 or (WP_046169099.1 and WP_046169100.1).
- Anthranilate + 5-Phospho-alpha-D-ribose 1-diphosphate → Diphosphate + N-(5-Phospho-D-ribosyl)anthranilate in the cytosol. Anthranilate phosphoribosyltransferase (EC 2.4.2.18), encoded by WP_046169100.1 or WP_046169101.1.
- N-(5-Phospho-D-ribosyl)anthranilate → 1-(2-Carboxyphenylamino)-1-deoxy-D-ribulose 5-phosphate in the cytosol. Phosphoribosylanthranilate isomerase (irreversible) (EC 5.3.1.24), encoded by WP_046172549.1.
- 1-(2-Carboxyphenylamino)-1-deoxy-D-ribulose 5-phosphate + H+ → C'-(3-Indolyl)-glycerol 3-phosphate + CO2 + H2O in the cytosol. Indole-3-glycerol-phosphate synthase (EC 4.1.1.48), encoded by WP_046169102.1.
- C'-(3-Indolyl)-glycerol 3-phosphate + L-Serine → Glyceraldehyde 3-phosphate + H2O + L-Tryptophan in the cytosol. Tryptophan synthase (indoleglycerol phosphate) (EC 4.2.1.20), encoded by WP_046172547.1 and WP_046172548.1.
- C'-(3-Indolyl)-glycerol 3-phosphate → Glyceraldehyde 3-phosphate + Indole in the cytosol. Tryptophan synthase (indoleglycerol phosphate) (EC 4.2.1.20), encoded by WP_046172547.1.
- Indole + L-Serine → H2O + L-Tryptophan in the cytosol. Tryptophan synthase (indole) (EC 4.2.1.20), encoded by WP_046172548.1.
- 2-Oxoglutarate + L-Phenylalanine ⇌ L-Glutamate + Phenylpyruvate in the cytosol. Phenylalanine transaminase (EC 2.6.1.9), encoded by WP_046168980.1 or WP_046169262.1 or WP_046170517.1 or WP_046170706.1 or WP_046171451.1 or WP_046171748.1 or WP_082102293.1.
- 2-Oxoglutarate + L-Tyrosine ⇌ 3-(4-Hydroxyphenyl)pyruvate + L-Glutamate in the cytosol. Tyrosine transaminase (EC 2.6.1.1, 2.6.1.5, 2.6.1.57), encoded by WP_046169262.1 or WP_046170517.1 or WP_046170706.1 or WP_046171451.1 or WP_046171748.1.
- Chorismate → Prephenate in the cytosol. Chorismate mutase (EC 5.4.99.5), encoded by WP_046170850.1.
- NAD+ + Prephenate → 3-(4-Hydroxyphenyl)pyruvate + CO2 + NADH in the cytosol. Prephenate dehydrogenase (EC 1.3.1.12), encoded by WP_046171389.1 or WP_046172612.1.
- H+ + Prephenate → CO2 + H2O + Phenylpyruvate in the cytosol. Prephenate dehydratase (EC 4.2.1.91), encoded by WP_046170850.1.
- H+ + Indolepyruvate ⇌ CO2 + Indole 3 acetaldehyde in the cytosol. Indole 3 pyruvate decarboxylase (EC 4.1.1.74), no gene assigned.

Genes: WP_046169100.1, WP_046169101.1, WP_046169099.1, WP_046170850.1, WP_046171083.1, WP_046168977.1, WP_046169696.1, WP_046169654.1, WP_046173003.1, WP_046169980.1, WP_046172989.1, WP_046169102.1, WP_046168980.1, WP_046169262.1, WP_046170517.1, WP_046170706.1, WP_046171451.1, WP_046171748.1, WP_082102293.1, WP_046171389.1, WP_046172612.1, WP_046172549.1, WP_046169986.1, WP_046172401.1, WP_046169655.1, WP_046172547.1, WP_046172548.1